A KEGG organism pathway
Organism: Luteitalea pratensis (Prokaryotes > Bacteria > Acidobacteriota > Luteitalea)
Projected from a reference pathway through KEGG orthologs, so not all of it need apply to this organism.

## Reaction sequence 1
1) Pyruvate + Thiamin diphosphate => 2-(alpha-Hydroxyethyl)thiamine diphosphate. Pyruvate + Thiamin diphosphate <=> 2-(alpha-Hydroxyethyl)thiamine diphosphate + CO2 (R00014, EC 1.2.4.1). Catalysed by pyruvate dehydrogenase E1 component: aceE (LuPra_04693).
2) 2-(alpha-Hydroxyethyl)thiamine diphosphate + Enzyme N6-(lipoyl)lysine <=> [Dihydrolipoyllysine-residue acetyltransferase] S-acetyldihydrolipoyllysine + Thiamin diphosphate (R03270, EC 1.2.4.1). Catalysed by pyruvate dehydrogenase E1 component: aceE.
3) [Dihydrolipoyllysine-residue acetyltransferase] S-acetyldihydrolipoyllysine => Acetyl-CoA + Enzyme N6-(dihydrolipoyl)lysine. Acetyl-CoA + Enzyme N6-(dihydrolipoyl)lysine <=> CoA + [Dihydrolipoyllysine-residue acetyltransferase] S-acetyldihydrolipoyllysine (R02569, EC 2.3.1.12). Catalysed by pyruvate dehydrogenase E2 component (dihydrolipoyllysine-residue acetyltransferase): aceF (LuPra_04692), pdhC (LuPra_06036).
  Alternative to steps 1-3: Pyruvate => Acetyl-CoA. Pyruvate + CoA + NAD+ <=> Acetyl-CoA + CO2 + NADH + H+ (R00209, EC 1.2.1.104). Catalysed by pyruvate dehydrogenase E1 component: aceE; dihydrolipoyl dehydrogenase: lpdA (LuPra_04691), lpdG (LuPra_06037); pyruvate dehydrogenase E2 component (dihydrolipoyllysine-residue acetyltransferase): aceF, pdhC. Alternatively: 2 Reduced ferredoxin + Acetyl-CoA + CO2 + 2 H+ <=> 2 Oxidized ferredoxin + Pyruvate + CoA (R01196, EC 1.2.7.1). Catalysed by pyruvate-ferredoxin/flavodoxin oxidoreductase: nifJ (LuPra_04111). Alternatively: Pyruvate + CoA + Oxidized flavodoxin <=> Acetyl-CoA + CO2 + Reduced flavodoxin (R10866, EC 1.2.8.1). Catalysed by pyruvate-ferredoxin/flavodoxin oxidoreductase: nifJ.
4) Enzyme N6-(dihydrolipoyl)lysine <=> Enzyme N6-(lipoyl)lysine. Enzyme N6-(dihydrolipoyl)lysine + NAD+ <=> Enzyme N6-(lipoyl)lysine + NADH + H+ (R07618, EC 1.8.1.4). Catalysed by dihydrolipoyl dehydrogenase: lpdA, lpdG.

## Reaction sequence 2
1) Octanoyl-[acp] => [Lipoyl-carrier protein E2]-N6-octanoyl-L-lysine. Octanoyl-[acp] + Lipoyl-carrier protein E2 <=> [Lipoyl-carrier protein E2]-N6-octanoyl-L-lysine + Acyl-carrier protein (R12427, EC 2.3.1.181). Catalysed by lipoyl(octanoyl) transferase: lipB (LuPra_06035).
2) [Lipoyl-carrier protein E2]-N6-octanoyl-L-lysine => Enzyme N6-(dihydrolipoyl)lysine. [Lipoyl-carrier protein E2]-N6-octanoyl-L-lysine + [Fe-S] cluster scaffold protein carrying a [4Fe-4S]2+ cluster + 2 S-Adenosyl-L-methionine + 2 Reduced [2Fe-2S] ferredoxin + 8 H+ <=> Enzyme N6-(dihydrolipoyl)lysine + [Fe-S] cluster scaffold protein + 2 Hydrogen sulfide + 4 Fe2+ + 2 L-Methionine + 2 5'-Deoxyadenosine + 2 Oxidized [2Fe-2S] ferredoxin (R12423, EC 2.8.1.8). Catalysed by lipoyl synthase: lipA (LuPra_04682).
3) From the substrate of step 1: Octanoyl-[acp] => [Glycine cleavage system H]-N6-octanoyl-L-lysine. Octanoyl-[acp] + Glycine cleavage system H <=> [Glycine cleavage system H]-N6-octanoyl-L-lysine + Acyl-carrier protein (R12428, EC 2.3.1.181). Catalysed by lipoyl(octanoyl) transferase: lipB.
4) [Glycine cleavage system H]-N6-octanoyl-L-lysine => Dihydrolipoylprotein. [Glycine cleavage system H]-N6-octanoyl-L-lysine + [Fe-S] cluster scaffold protein carrying a [4Fe-4S]2+ cluster + 2 S-Adenosyl-L-methionine + 2 Reduced [2Fe-2S] ferredoxin + 8 H+ <=> Dihydrolipoylprotein + [Fe-S] cluster scaffold protein + 2 Hydrogen sulfide + 4 Fe2+ + 2 L-Methionine + 2 5'-Deoxyadenosine + 2 Oxidized [2Fe-2S] ferredoxin (R12424, EC 2.8.1.8). Catalysed by lipoyl synthase: lipA.

## Reaction sequence 3
1) Glycine + Lipoylprotein <=> [Protein]-S8-aminomethyldihydrolipoyllysine + CO2 (R03425, EC 1.4.4.2). Catalysed by glycine cleavage system P protein (glycine dehydrogenase): gcvP (LuPra_03450).
2) [Protein]-S8-aminomethyldihydrolipoyllysine + Tetrahydrofolate <=> Dihydrolipoylprotein + 5,10-Methylenetetrahydrofolate + Ammonia (R04125, EC 2.1.2.10). Catalysed by glycine cleavage system T protein (aminomethyltransferase): gcvT_2 (LuPra_03448).
3) Dihydrolipoylprotein <=> Lipoylprotein. Dihydrolipoylprotein + NAD+ <=> Lipoylprotein + NADH + H+ (R03815, EC 1.8.1.4). Catalysed by dihydrolipoyl dehydrogenase: lpdA, lpdG.
4) From the substrate of step 2: Glycine + Tetrahydrofolate => Ammonia + 5,10-Methylenetetrahydrofolate. Glycine + Tetrahydrofolate + NAD+ <=> 5,10-Methylenetetrahydrofolate + Ammonia + CO2 + NADH + H+ (R01221, EC 1.4.1.27). Catalysed by glycine cleavage system P protein (glycine dehydrogenase): gcvP; dihydrolipoyl dehydrogenase: lpdA, lpdG; glycine cleavage system T protein (aminomethyltransferase): gcvT_2; glycine cleavage system H protein: gcvH (LuPra_03449).

## Further reactions
  2-Oxoglutarate + Thiamin diphosphate => 3-Carboxy-1-hydroxypropyl-ThPP. 2-Oxoglutarate + Thiamin diphosphate <=> 3-Carboxy-1-hydroxypropyl-ThPP + CO2 (R00621, EC 1.2.4.2). Catalysed by 2-oxoglutarate dehydrogenase E1 component: odhA (LuPra_03576).
  3-Carboxy-1-hydroxypropyl-ThPP + Enzyme N6-(lipoyl)lysine <=> [Dihydrolipoyllysine-residue succinyltransferase] S-succinyldihydrolipoyllysine + Thiamin diphosphate (R03316, EC 1.2.4.2). Catalysed by 2-oxoglutarate dehydrogenase E1 component: odhA.
  Links Thiamin diphosphate + 3-Methyl-2-oxobutanoic acid and 2-Methyl-1-hydroxypropyl-ThPP. 3-Methyl-2-oxobutanoic acid + Thiamin diphosphate <=> 2-Methyl-1-hydroxypropyl-ThPP + CO2 (R07599, EC 1.2.4.4). Catalysed by 2-oxoisovalerate dehydrogenase E1 component: bfmBAB (LuPra_05932).
  Links 2-Methyl-1-hydroxypropyl-ThPP + Enzyme N6-(lipoyl)lysine and Thiamin diphosphate + [Dihydrolipoyllysine-residue (2-methylpropanoyl)transferase] S-(2-methylpropanoyl)dihydrolipoyllysine. 2-Methyl-1-hydroxypropyl-ThPP + Enzyme N6-(lipoyl)lysine <=> [Dihydrolipoyllysine-residue (2-methylpropanoyl)transferase] S-(2-methylpropanoyl)dihydrolipoyllysine + Thiamin diphosphate (R07600, EC 1.2.4.4). Catalysed by 2-oxoisovalerate dehydrogenase E1 component: bfmBAB.
  Links Thiamin diphosphate + 4-Methyl-2-oxopentanoate and 3-Methyl-1-hydroxybutyl-ThPP. 4-Methyl-2-oxopentanoate + Thiamin diphosphate <=> 3-Methyl-1-hydroxybutyl-ThPP + CO2 (R07601, EC 1.2.4.4). Catalysed by 2-oxoisovalerate dehydrogenase E1 component: bfmBAB.
  Links 3-Methyl-1-hydroxybutyl-ThPP + Enzyme N6-(lipoyl)lysine and Thiamin diphosphate + [Dihydrolipoyllysine-residue (2-methylpropanoyl)transferase] S-(3-methylbutanoyl)dihydrolipoyllysine. 3-Methyl-1-hydroxybutyl-ThPP + Enzyme N6-(lipoyl)lysine <=> [Dihydrolipoyllysine-residue (2-methylpropanoyl)transferase] S-(3-methylbutanoyl)dihydrolipoyllysine + Thiamin diphosphate (R07602, EC 1.2.4.4). Catalysed by 2-oxoisovalerate dehydrogenase E1 component: bfmBAB.
  Links Thiamin diphosphate + (S)-3-Methyl-2-oxopentanoic acid and 2-Methyl-1-hydroxybutyl-ThPP. (S)-3-Methyl-2-oxopentanoic acid + Thiamin diphosphate <=> 2-Methyl-1-hydroxybutyl-ThPP + CO2 (R07603, EC 1.2.4.4). Catalysed by 2-oxoisovalerate dehydrogenase E1 component: bfmBAB.
  Links 2-Methyl-1-hydroxybutyl-ThPP + Enzyme N6-(lipoyl)lysine and Thiamin diphosphate + [Dihydrolipoyllysine-residue (2-methylpropanoyl)transferase] S-(2-methylbutanoyl)dihydrolipoyllysine. 2-Methyl-1-hydroxybutyl-ThPP + Enzyme N6-(lipoyl)lysine <=> [Dihydrolipoyllysine-residue (2-methylpropanoyl)transferase] S-(2-methylbutanoyl)dihydrolipoyllysine + Thiamin diphosphate (R07604, EC 1.2.4.4). Catalysed by 2-oxoisovalerate dehydrogenase E1 component: bfmBAB.
  [Dihydrolipoyllysine-residue succinyltransferase] S-glutaryldihydrolipoyllysine => Enzyme N6-(dihydrolipoyl)lysine + Glutaryl-CoA. Glutaryl-CoA + Enzyme N6-(dihydrolipoyl)lysine <=> CoA + [Dihydrolipoyllysine-residue succinyltransferase] S-glutaryldihydrolipoyllysine (R02571, EC 2.3.1.61). Catalysed by 2-oxoglutarate dehydrogenase E2 component (dihydrolipoamide succinyltransferase): odhB (LuPra_03577).
  [Dihydrolipoyllysine-residue succinyltransferase] S-succinyldihydrolipoyllysine => Succinyl-CoA + Enzyme N6-(dihydrolipoyl)lysine. Succinyl-CoA + Enzyme N6-(dihydrolipoyl)lysine <=> CoA + [Dihydrolipoyllysine-residue succinyltransferase] S-succinyldihydrolipoyllysine (R02570, EC 2.3.1.61). Catalysed by 2-oxoglutarate dehydrogenase E2 component (dihydrolipoamide succinyltransferase): odhB.

The pathway described above: Lipoic acid metabolism - Luteitalea pratensis
KEGG pathway abac00785
Class: Metabolism > Metabolism of cofactors and vitamins

## Modules complete in this genome
  Glycine cleavage system (M00621)
  Pyruvate oxidation, pyruvate => acetyl-CoA (M00307)
  Lipoic acid biosynthesis, plants and bacteria, octanoyl-ACP => dihydrolipoyl-E2/H (M00881)
